Transferases: acyltransferases (EC 2.3) in the metabolic network rhea_HUMAN of Homo sapiens (Human)

- gamma-glutamyltransferase: leukotriene C4 + H2O <=> leukotriene D4 + L-glutamate [generic compartment 1]. Genes: GGT1 or GGT5. EC 2.3.2.2, 3.4.19.14
- gamma-glutamyltransferase: L-cysteinylglycine + L-glutamate <=> glutathione + H2O [generic compartment 1]. Genes: GGT1 or GGT5 or GGT6 or GGT7 or GGT3P. EC 2.3.2.2, 3.4.19.13
- (6Z,9Z,12Z)-octadecatrienoyl-CoA + malonyl-CoA + H(+) <=> CoA + CO2 + 3-oxo-(8Z,11Z,14Z)-eicosatrienoyl-CoA [generic compartment 1]. Genes: ELOVL5 or ELOVL7. EC 2.3.1
- (6Z,9Z,12Z,15Z)-octadecatetraenoyl-CoA + malonyl-CoA + H(+) <=> CoA + CO2 + 3-oxo-(8Z,11Z,14Z,17Z)-eicosatetraenoyl-CoA [generic compartment 1]. Genes: ELOVL5. EC 2.3.1
- (5Z,8Z,11Z,14Z,17Z)-eicosapentaenoyl-CoA + malonyl-CoA + H(+) <=> CoA + CO2 + 3-oxo-(7Z,10Z,13Z,16Z,19Z)-docosapentaenoyl-CoA [generic compartment 1]. Genes: ELOVL2 or ELOVL5. EC 2.3.1
- (5Z,8Z,11Z,14Z)-eicosatetraenoyl-CoA + malonyl-CoA + H(+) <=> CoA + CO2 + (7Z,10Z,13Z,16Z)-3-oxodocosatetraenoyl-CoA [generic compartment 1]. Genes: ELOVL2 or ELOVL5 or ELOVL7. EC 2.3.1
- very-long-chain 3-oxoacyl-CoA synthase: malonyl-CoA + H(+) + (9Z,12Z)-octadecadienoyl-CoA <=> CoA + CO2 + (11Z,14Z)-3-oxoicosa-11,14-dienoyl-CoA [generic compartment 1]. Genes: ELOVL5 or ELOVL6 or ELOVL3 or ELOVL7. EC 2.3.1.199
- very-long-chain 3-oxoacyl-CoA synthase: (9Z)-octadecenoyl-CoA + malonyl-CoA + H(+) <=> CoA + CO2 + 3-oxo-(11Z)-eicosenoyl-CoA [generic compartment 1]. Genes: ELOVL5 or ELOVL6 or ELOVL3 or ELOVL7. EC 2.3.1.199
- very-long-chain 3-oxoacyl-CoA synthase: (11Z)-eicosenoyl-CoA + malonyl-CoA + H(+) <=> CoA + CO2 + 3-oxo-(13Z)-docosenoyl-CoA [generic compartment 1]. Genes: ELOVL1. EC 2.3.1.199
- very-long-chain 3-oxoacyl-CoA synthase: (13Z)-docosenoyl-CoA + malonyl-CoA + H(+) <=> CoA + CO2 + 3-oxo-(15Z)-tetracosenoyl-CoA [generic compartment 1]. Genes: ELOVL1. EC 2.3.1.199
- sterol O-acyltransferase: cholesterol + (9Z,12Z)-octadecadienoyl-CoA <=> CoA + cholesteryl (9Z,12Z)-octadecadienoate [generic compartment 1]. Genes: SOAT1. EC 2.3.1.26
- N-acetylneuraminate 9-O-acetyltransferase: acetyl-CoA + N-acetylneuraminate <=> CoA + N-acetyl-7-O-acetylneuraminate [generic compartment 1]. Genes: CASD1. EC 2.3.1.45
- acetyl-CoA C-acyltransferase: acetyl-CoA + (4Z,7Z,10Z,13Z,16Z,19Z)-docosahexaenoyl-CoA <=> CoA + 3-oxo-(6Z,9Z,12Z,15Z,18Z,21Z)-tetracosahexaenoyl-CoA [generic compartment 1]. Genes: ACAA1. EC 2.3.1.16
- very-long-chain 3-oxoacyl-CoA synthase: malonyl-CoA + a very-long-chain acyl-CoA <=> CoA + CO2 + a very-long-chain 3-oxoacyl-CoA [generic compartment 1]. Genes: ELOVL2 or ELOVL5 or ELOVL6 or ELOVL1 or ELOVL3 or ELOVL4 or ELOVL7. EC 2.3.1.199
- very-long-chain 3-oxoacyl-CoA synthase: (9Z,12Z,15Z)-octadecatrienoyl-CoA + malonyl-CoA + H(+) <=> CoA + CO2 + (11Z,14Z,17Z)-3-oxoeicosatrienoyl-CoA [generic compartment 1]. Genes: ELOVL5 or ELOVL6 or ELOVL3 or ELOVL7. EC 2.3.1.199
- 1-acylglycerophosphocholine O-acyltransferase: (9Z)-octadecenoyl-CoA + 1-(9Z-octadecenoyl)-sn-glycero-3-phosphoethanolamine <=> CoA + 1,2-di-(9Z-octadecenoyl)-sn-glycero-3-phosphoethanolamine [generic compartment 1]. Genes: MBOAT2 or AGPAT5 or MBOAT1. EC 2.3.1.23
- (9Z,12Z,15Z,18Z)-3-oxotetracosatetraenoyl-CoA + CoA + CO2 <=> (7Z,10Z,13Z,16Z)-docosatetraenoyl-CoA + malonyl-CoA + H(+) [generic compartment 1]. Genes: ELOVL2 or ELOVL4. EC 2.3.1
- 1-acylglycerol-3-phosphate O-acyltransferase: tetradecanoyl-CoA + 1-hexadecanoyl-sn-glycero-3-phosphate <=> CoA + 1-hexadecanoyl-2-tetradecanoyl-sn-glycero-3-phosphate [generic compartment 1]. Genes: AGPAT2. EC 2.3.1.51
- propanoyl-CoA + glyoxylate + H2O <=> CoA + H(+) + (2R,3S)-3-methylmalate [generic compartment 1]. Genes: CLYBL. EC 2.3.3
- very-long-chain 3-oxoacyl-CoA synthase: dodecanoyl-CoA + malonyl-CoA + H(+) <=> 3-oxotetradecanoyl-CoA + CoA + CO2 [generic compartment 1]. Genes: ELOVL6. EC 2.3.1.199
- very-long-chain 3-oxoacyl-CoA synthase: tetradecanoyl-CoA + malonyl-CoA + H(+) <=> 3-oxohexadecanoyl-CoA + CoA + CO2 [generic compartment 1]. Genes: ELOVL6 or ELOVL3. EC 2.3.1.199
- very-long-chain ceramide synthase: tetracosanoyl-CoA + sphinganine <=> CoA + H(+) + N-tetracosanoylsphinganine [generic compartment 1]. Genes: CERS2 or CERS3 or CERS4. EC 2.3.1.297
- glycerol-3-phosphate 1-O-acyltransferase: octadecanoyl-CoA + sn-glycerol 3-phosphate <=> CoA + 1-octadecanoyl-sn-glycero-3-phosphate [generic compartment 1]. Genes: GPAM or GPAT4. EC 2.3.1.15
- long-chain-alcohol O-fatty-acyltransferase: hexadecanoyl-CoA + hexadecan-1-ol <=> CoA + hexadecanyl hexadecanoate [generic compartment 1]. Genes: DGAT1 or AWAT1 or AWAT2. EC 2.3.1.75
- diacylglycerol O-acyltransferase: (9Z)-octadecenoyl-CoA + 1,2-di-(9Z-octadecenoyl)-sn-glycerol <=> 1,2,3-tri-(9Z-octadecenoyl)-glycerol + CoA [generic compartment 1]. Genes: DGAT1 or AWAT1 or AWAT2 or DGAT2L6 or DGAT2 or TMEM68 or MOGAT2 or MOGAT3. EC 2.3.1.20
- glycerone-phosphate O-acyltransferase: 1-hexadecanoylglycerone 3-phosphate + CoA <=> hexadecanoyl-CoA + dihydroxyacetone phosphate [generic compartment 1]. Genes: GNPAT. EC 2.3.1.42
- bile acid-CoA:amino acid N-acyltransferase: (5Z,8Z,11Z,14Z)-eicosatetraenoyl-CoA + glycine <=> N-(5Z,8Z,11Z,14Z)-eicosatetraenoyl-glycine + CoA + H(+) [generic compartment 1]. Genes: GLYATL2. EC 2.3.1.65
- 1-acylglycerophosphocholine O-acyltransferase: 1-hexadecanoyl-sn-glycero-3-phosphocholine + (9Z)-hexadecenoyl-CoA <=> CoA + 1-hexadecanoyl-2-(9Z-hexadecenoyl)-sn-glycero-3-phosphocholine [generic compartment 1]. Genes: MBOAT2 or LPCAT3. EC 2.3.1.23
- 1-acylglycerophosphocholine O-acyltransferase: (9Z)-octadecenoyl-CoA + 1-hexadecanoyl-sn-glycero-3-phosphocholine <=> CoA + 1-hexadecanoyl-2-(9Z-octadecenoyl)-sn-glycero-3-phosphocholine [generic compartment 1]. Genes: MBOAT2 or LPCAT1 or LPCAT2 or MBOAT1 or LPCAT3. EC 2.3.1.23
- glycine N-acyltransferase: octanoyl-CoA + glycine <=> CoA + H(+) + N-octanoylglycine [generic compartment 1]. Genes: GLYATL2. EC 2.3.1.13
- hydroxymethylglutaryl-CoA synthase: acetoacetyl-CoA + acetyl-CoA + H2O <=> (3S)-3-hydroxy-3-methylglutaryl-CoA + CoA + H(+) [generic compartment 1]. Genes: HMGCS2 or HMGCS1. EC 2.3.3.10
- very-long-chain 3-oxoacyl-CoA synthase: 3-oxotetracosanoyl-CoA + CoA + CO2 <=> malonyl-CoA + H(+) + docosanoyl-CoA [generic compartment 1]. Genes: ELOVL1 or ELOVL3. EC 2.3.1.199
- acetyl-CoA C-acyltransferase: choloyl-CoA + propanoyl-CoA <=> 3alpha,7alpha,12alpha-trihydroxy-24-oxo-5beta-cholestan-26-oyl-CoA + CoA [generic compartment 1]. Genes: SCP2. EC 2.3.1.16, 2.3.1.176
- bile acid-CoA:amino acid N-acyltransferase: choloyl-CoA + glycine <=> CoA + glycocholate + H(+) [generic compartment 1]. Genes: BAAT. EC 2.3.1.65
- bile acid-CoA:amino acid N-acyltransferase: choloyl-CoA + taurine <=> taurocholate + CoA + H(+) [generic compartment 1]. Genes: BAAT. EC 2.3.1.65
- aralkylamine N-acetyltransferase: acetyl-CoA + a 2-arylethylamine <=> CoA + an N-acetyl-2-arylethylamine [generic compartment 1]. Genes: AANAT. EC 2.3.1.87
- retinol O-fatty-acyltransferase: hexadecanoyl-CoA + 11-cis-retinol <=> CoA + 11-cis-retinyl hexadecanoate [generic compartment 1]. Genes: AWAT2. EC 2.3.1.76
- acetyl-CoA C-acyltransferase: acetyl-CoA + butanoyl-CoA <=> 3-oxohexanoyl-CoA + CoA [generic compartment 1]. Genes: HADHB or SCP2. EC 2.3.1.16
- carnitine O-palmitoyltransferase: octadecanoyl-CoA + (R)-carnitine <=> O-octadecanoyl-(R)-carnitine + CoA [generic compartment 1]. Genes: CPT2. EC 2.3.1.21
- arginyltransferase: an N-terminal L-alpha-aminoacyl-[protein] + L-Arginyl-tRNA(Arg) <=> an N-terminal L-arginyl-L-aminoacyl-[protein] + tRNA(Arg) [generic compartment 1]. Genes: ATE1. EC 2.3.2.8
- 2-acylglycerophosphocholine O-acyltransferase: a 2-acyl-sn-glycero-3-phosphocholine + an acyl-CoA <=> CoA + a 1,2-diacyl-sn-glycero-3-phosphocholine [generic compartment 1]. Genes: LPGAT1. EC 2.3.1.62
- plasmalogen synthase: a 1-O-(1Z-alkenyl)-2-acyl-sn-glycero-3-phosphocholine + CoA <=> a 1-O-(1Z-alkenyl)-sn-glycero-3-phosphocholine + an acyl-CoA [generic compartment 1]. Genes: LPCAT1 or LPCAT2. EC 2.3.1.25
- diacylglycerol O-acyltransferase: a 1,2-diacyl-sn-glycerol + an acyl-CoA <=> CoA + a triacyl-sn-glycerol [generic compartment 1]. Genes: DGAT1 or AWAT2 or DGAT2 or TMEM68 or MOGAT2 or MOGAT3. EC 2.3.1.20
- platelet-activating factor acetyltransferase: a 1-O-alkyl-2-acetyl-sn-glycero-3-phosphocholine + a 1-organyl-2-lyso-sn-glycero-3-phospholipid <=> a 1-O-alkyl-sn-glycero-3-phosphocholine + a 1-organyl-2-acetyl-sn-glycero-3-phospholipid [generic compartment 1]. Genes: PAFAH2. EC 2.3.1.149
- diamine N-acetyltransferase: an alkane-alpha,omega-diamine + acetyl-CoA <=> an N-acetylalkane-alpha,omega-diamine + CoA [generic compartment 1]. Genes: SAT1 or SAT2. EC 2.3.1.57
- retinol O-fatty-acyltransferase: CoA + an all-trans-retinyl ester <=> all-trans-retinol + an acyl-CoA [generic compartment 1]. Genes: DGAT1 or AWAT2 or DGAT2. EC 2.3.1.76
- 1-acylglycerophosphocholine O-acyltransferase: a 1-acyl-sn-glycero-3-phosphocholine + an acyl-CoA <=> CoA + a 1,2-diacyl-sn-glycero-3-phosphocholine [generic compartment 1]. Genes: PRDX6 or MBOAT2 or LPCAT1 or LPCAT2 or MBOAT1 or LPCAT4 or LPCAT3. EC 2.3.1.23
- heparan-alpha-glucosaminide N-acetyltransferase: N-acetyl-alpha-D-glucosaminyl-[heparan sulfate](n) + CoA <=> alpha-D-glucosaminyl-[heparan sulfate](n) + acetyl-CoA [generic compartment 1]. Genes: HGSNAT. EC 2.3.1.78
- dihydrolipoyllysine-residue succinyltransferase: rheaG:10581 + succinyl-CoA <=> rheaG:10582 + CoA [generic compartment 1]. Genes: DLST. EC 2.3.1.61
- alpha-tubulin N-acetyltransferase: L-lysyl-[alpha-tubulin] + acetyl-CoA <=> N(6)-acetyl-L-lysyl-[alpha-tubulin] + CoA [generic compartment 1]. Genes: ATAT1. EC 2.3.1.108
- glycerol-3-phosphate 1-O-acyltransferase: CoA + a 1-acyl-sn-glycero-3-phosphate <=> sn-glycerol 3-phosphate + an acyl-CoA [generic compartment 1]. Genes: GPAT2 or GPAT3 or GPAM or GPAT4. EC 2.3.1.15
- glycylpeptide N-tetradecanoyltransferase: N-terminal glycyl-[protein] + tetradecanoyl-CoA <=> N-tetradecanoylglycyl-[protein] + CoA [generic compartment 1]. Genes: NMT2 or NMT1. EC 2.3.1.97
- 1-alkenylglycerophosphoethanolamine O-acyltransferase: a 1-O-(1Z-alkenyl)-sn-glycero-3-phosphoethanolamine + an acyl-CoA <=> CoA + a 1-O-(1Z-alkenyl)-2-acyl-sn-glycero-3-phosphoethanolamine [generic compartment 1]. Genes: LPCAT4. EC 2.3.1.121
- lipoyl amidotransferase: N(6)-[(R)-lipoyl]-L-lysyl-[glycine-cleavage complex H protein] + L-lysyl-[lipoyl-carrier protein] <=> L-lysyl-[glycine-cleavage complex H protein] + N(6)-[(R)-lipoyl]-L-lysyl-[lipoyl-carrier protein] [generic compartment 1]. Genes: LIPT1. EC 2.3.1.200
- arylamine N-acetyltransferase: acetyl-CoA + a primary amine <=> CoA + an N-acetylarylamine [generic compartment 1]. Genes: NAT1 or NAT2. EC 2.3.1.5
- 2-acylglycerol O-acyltransferase: CoA + a 1,2-diacylglycerol <=> an acyl-CoA + a 2-acylglycerol [generic compartment 1]. Genes: LPGAT1 or TMEM68 or MOGAT2 or MOGAT3 or MOGAT1. EC 2.3.1.22
- dihydrolipoyllysine-residue acetyltransferase: N(6)-[(R)-dihydrolipoyl]-L-lysyl-[protein] + acetyl-CoA <=> N(6)-[(R)-S(8)-acetyldihydrolipoyl]-L-lysyl-[protein] + CoA [generic compartment 1]. Genes: DLAT. EC 2.3.1.12
- phosphatidylcholine--retinol O-acyltransferase: apo--[retinol-binding protein] + a 2-acyl-sn-glycero-3-phosphocholine + an all-trans-retinyl ester <=> all-trans-retinol--[retinol-binding protein] + a 1,2-diacyl-sn-glycero-3-phosphocholine [generic compartment 1]. Genes: LRAT. EC 2.3.1.135
- glycerone-phosphate O-acyltransferase: CoA + a 1-acylglycerone 3-phosphate <=> an acyl-CoA + dihydroxyacetone phosphate [generic compartment 1]. Genes: GNPAT. EC 2.3.1.42
- lipoyl(octanoyl) transferase: octanoyl-[ACP] + L-lysyl-[protein] <=> holo-[ACP] + N(6)-octanoyl-L-lysyl-[protein] [generic compartment 1]. Genes: LIPT2. EC 2.3.1.181
- sterol O-acyltransferase: a cholesterol ester + CoA <=> cholesterol + an acyl-CoA [generic compartment 1]. Genes: SOAT1 or SOAT2. EC 2.3.1.26
- glutamine N-acyltransferase: CoA + an N(2)-acyl-L-glutamine <=> L-glutamine + an acyl-CoA [generic compartment 1]. Genes: GLYATL1 or GLYATL1B. EC 2.3.1.68
- dihydrolipoyllysine-residue (2-methylpropanoyl)transferase: N(6)-[(R)-dihydrolipoyl]-L-lysyl-[protein] + 2-methylpropanoyl-CoA <=> N(6)-[(R)-S(8)-2-methylpropanoyldihydrolipoyl]-L-lysyl-[protein] + CoA [generic compartment 1]. Genes: DBT. EC 2.3.1.168
- cysteine-S-conjugate N-acetyltransferase: acetyl-CoA + an S-substituted L-cysteine <=> CoA + an N-acetyl-L-cysteine-S-conjugate [generic compartment 1]. Genes: NAT8. EC 2.3.1.80
- 1-acylglycerol-3-phosphate O-acyltransferase: CoA + a 1,2-diacyl-sn-glycero-3-phosphate <=> a 1-acyl-sn-glycero-3-phosphate + an acyl-CoA [generic compartment 1]. Genes: PNPLA3 or ABHD5 or GPAT2 or GPAT3 or LCLAT1 or MBOAT2 or LPCAT1 or LPCAT2 or AGPAT1 or AGPAT2 or AGPAT3 or AGPAT4 or AGPAT5. EC 2.3.1.51
- glycine N-acyltransferase: CoA + an N-acylglycine <=> glycine + an acyl-CoA [generic compartment 1]. Genes: GLYATL3 or GLYAT or GLYATL2. EC 2.3.1.13
- N-hydroxyarylamine O-acetyltransferase: acetyl-CoA + an N-hydroxyarylamine <=> CoA + an N-acetoxyarylamine [generic compartment 1]. Genes: NAT2. EC 2.3.1.118
- phosphatidylcholine--sterol O-acyltransferase: a 1-acyl-sn-glycero-3-phosphocholine + a sterol ester <=> a 1,2-diacyl-sn-glycero-3-phosphocholine + a sterol [generic compartment 1]. Genes: LCAT. EC 2.3.1.43
- acetyl-CoA C-acyltransferase: acetyl-CoA + an acyl-CoA <=> CoA + a 3-oxoacyl-CoA [generic compartment 1]. Genes: HADHB or ACAA1 or ACAA2 or SCP2. EC 2.3.1.16
- histone acetyltransferase: N(6)-acetyl-L-lysyl-[histone] + CoA <=> L-lysyl-[histone] + acetyl-CoA [generic compartment 1]. Genes: CREBBP or EP300 or KAT2A or KAT2B or KAT5 or KAT8 or KAT7 or MCM3AP. EC 2.3.1.48
- beta-ketoacyl-[acyl-carrier-protein] synthase I: a fatty acyl-[ACP] + carboxyacetyl-[acyl-carrier protein] <=> holo-[ACP] + a 3-oxoacyl-[ACP] + CO2 [generic compartment 1]. Genes: FASN or OXSM. EC 2.3.1.41
- glutaminyl-peptide cyclotransferase: N-terminal 5-oxo-L-prolyl-[peptide] + NH4(+) <=> N-terminal L-glutaminyl-[peptide] [generic compartment 1]. Genes: QPCTL or QPCT. EC 2.3.2.5
- sphingosine N-acyltransferase: CoA + an N-acylsphing-4-enine <=> sphing-4-enine + a fatty acyl-CoA [generic compartment 1]. Genes: CERS2 or CERS3 or CERS4 or CERS5. EC 2.3.1.24
- gamma-glutamyltransferase: an N-terminal L-alpha-aminoacyl-[peptide] + 5-L-glutamyl amino acid <=> an N-terminal (5-L-glutamyl)-[peptide] + an alpha-amino acid [generic compartment 1]. Genes: GGT1 or GGT5 or GGT6 or GGT7 or GGT3P. EC 2.3.2.2
- 1-acylglycerophosphoethanolamine O-acyltransferase: a 1-acyl-sn-glycero-3-phosphoethanolamine + an acyl-CoA <=> a 1,2-diacyl-sn-glycero-3-phosphoethanolamine + CoA [generic compartment 1]. Genes: MBOAT2 or MBOAT1 or LPCAT4 or LPCAT3. EC 2.3.1.n7
- 1-acylglycerophosphoserine O-acyltransferase: a 1,2-diacyl-sn-glycero-3-phospho-L-serine + CoA <=> a 1-acyl-sn-glycero-3-phospho-L-serine + an acyl-CoA [generic compartment 1]. Genes: MBOAT1 or LPCAT4 or LPCAT3. EC 2.3.1.n6
- very-long-chain ceramide synthase: hexacosanoyl-CoA + sphinganine <=> CoA + H(+) + N-hexacosanoylsphinganine [generic compartment 1]. Genes: CERS2 or CERS3 or CERS4. EC 2.3.1.297
- serine C-palmitoyltransferase: octadecanoyl-CoA + H(+) + L-serine <=> CoA + CO2 + 3-oxoeicosasphinganine [generic compartment 1]. Genes: SPTLC1 or SPTLC2 or SPTLC3. EC 2.3.1.50
- 1-acylglycerol-3-phosphate O-acyltransferase: (5Z,8Z,11Z,14Z)-eicosatetraenoyl-CoA + 1-hexadecanoyl-sn-glycero-3-phospho-(1D-myo-inositol) <=> CoA + 1-hexadecanoyl-2-(5Z,8Z,11Z,14Z-eicosatetraenoyl)-sn-glycero-3-phospho-D-myo-inositol [generic compartment 1]. Genes: LCLAT1. EC 2.3.1.51
- 1-acylglycerol-3-phosphate O-acyltransferase: CoA + 1-hexadecanoyl-2-(9Z,12Z-octadecadienoyl)-sn-glycero-3-phospho-(1D-myo-inositol) <=> 1-hexadecanoyl-sn-glycero-3-phospho-(1D-myo-inositol) + (9Z,12Z)-octadecadienoyl-CoA [generic compartment 1]. Genes: LCLAT1. EC 2.3.1.51
- 1-acylglycerophosphocholine O-acyltransferase: 1-hexadecanoyl-2-(9Z,12Z-octadecadienoyl)-sn-glycero-3-phosphocholine + CoA <=> 1-hexadecanoyl-sn-glycero-3-phosphocholine + (9Z,12Z)-octadecadienoyl-CoA [generic compartment 1]. Genes: MBOAT2 or LPCAT1 or LPCAT3. EC 2.3.1.23
- very-long-chain 3-oxoacyl-CoA synthase: hexacosanoyl-CoA + malonyl-CoA + H(+) <=> CoA + CO2 + 3-oxooctacosanyol-CoA [generic compartment 1]. Genes: ELOVL1 or ELOVL4. EC 2.3.1.199
- very-long-chain ceramide synthase: CoA + H(+) + N-docosanoylsphinganine <=> sphinganine + docosanoyl-CoA [generic compartment 1]. Genes: CERS2 or CERS3 or CERS4. EC 2.3.1.297
- sphingoid base N-palmitoyltransferase: hexadecanoyl-CoA + sphinganine <=> CoA + H(+) + N-hexadecanoylsphinganine [generic compartment 1]. Genes: CERS2 or CERS5 or CERS6. EC 2.3.1.291
- sphingoid base N-stearoyltransferase: octadecanoyl-CoA + sphinganine <=> CoA + H(+) + N-(octadecanoyl)-sphinganine [generic compartment 1]. Genes: CERS1 or CERS2 or CERS3 or CERS4 or CERS5 or CERS6. EC 2.3.1.299
- eicosanoyl-CoA + sphinganine <=> CoA + H(+) + N-eicosanoylsphinganine [generic compartment 1]. Genes: CERS1 or CERS2 or CERS4. EC 2.3.1.M71
- sphingosine N-acyltransferase: tetradecanoyl-CoA + sphinganine <=> CoA + H(+) + N-(tetradecanoyl)-sphinganine [generic compartment 1]. Genes: CERS5 or CERS6. EC 2.3.1.24
- protein S-acyltransferase: L-cysteinyl-[protein] + hexadecanoyl-CoA <=> S-hexadecanoyl-L-cysteinyl-[protein] + CoA [generic compartment 1]. Genes: ZDHHC11 or ZDHHC12 or ZDHHC13 or ZDHHC14 or ZDHHC15 or ZDHHC16 or ZDHHC17 or ZDHHC18 or ZDHHC19 or ZDHHC20 or ZDHHC21 or ZDHHC22 or ZDHHC23 or ZDHHC24 or ZDHHC1 or ZDHHC2 or ZDHHC3 or ZDHHC4 or ZDHHC5 or ZDHHC6 or ZDHHC7 or ZDHHC8 or ZDHHC9 or ZDHHC11B or GLUL. EC 2.3.1.225
- very-long-chain 3-oxoacyl-CoA synthase: malonyl-CoA + octacosanoyl-CoA + H(+) <=> CoA + CO2 + 3-oxo-triacontanoyl-CoA [generic compartment 1]. Genes: ELOVL4. EC 2.3.1.199
- very-long-chain 3-oxoacyl-CoA synthase: (6Z,9Z,12Z,15Z,18Z,21Z)-tetracosahexaenoyl-CoA + malonyl-CoA + H(+) <=> CoA + CO2 + 3-oxo-(8Z,11Z,14Z,17Z,20Z,23Z)-hexacosahexaenoyl-CoA [generic compartment 1]. Genes: ELOVL4. EC 2.3.1.199
- N(6)-L-threonylcarbamoyladenine synthase: adenosine(37) in tRNA + L-threonylcarbamoyladenylate <=> N(6)-L-threonylcarbamoyladenosine(37) in tRNA + AMP [generic compartment 1]. Genes: OSGEP or OSGEPL1. EC 2.3.1.234
- tRNA(Phe) {7-[3-amino-3-(methoxycarbonyl)propyl]wyosine(37)-N}-methoxycarbonyltransferase: 7-[(3S)-(3-amino-3-methoxycarbonyl)propyl]wyosine(37) in tRNA(Phe) + S-adenosyl-L-methionine + CO2 <=> wybutosine(37) in tRNA(Phe) + S-adenosyl-L-homocysteine [generic compartment 1]. Genes: LCMT2. EC 2.3.1.231
- long-chain-alcohol O-fatty-acyltransferase: a wax ester + CoA <=> a fatty acyl-CoA + a long chain fatty alcohol [generic compartment 1]. Genes: AWAT1 or AWAT2. EC 2.3.1.75
- [acyl-carrier-protein] S-acetyltransferase: acetyl-[ACP] + CoA <=> holo-[ACP] + acetyl-CoA [generic compartment 1]. Genes: FASN. EC 2.3.1.38
- [acyl-carrier-protein] S-malonyltransferase: holo-[ACP] + malonyl-CoA <=> CoA + carboxyacetyl-[acyl-carrier protein] [generic compartment 1]. Genes: FASN or MCAT. EC 2.3.1.39
- protein acetyllysine N-acetyltransferase: N(6)-acetyl-L-lysyl-[protein] + NAD(+) + H2O <=> L-lysyl-[protein] + nicotinamide + 2''-O-acetyl-ADP-D-ribose [generic compartment 1]. Genes: SIRT1 or SIRT2 or SIRT3 or SIRT6 or SIRT7 or SIRT4. EC 2.3.1.286
- very-long-chain 3-oxoacyl-CoA synthase: malonyl-CoA + triacontanoyl-CoA + H(+) <=> CoA + CO2 + 3-oxo-dotriacontanoyl-CoA [generic compartment 1]. Genes: ELOVL4. EC 2.3.1.199
- [Wnt protein] O-palmitoleoyl transferase: [Wnt protein]-L-serine + (9Z)-hexadecenoyl-CoA <=> [Wnt protein]-O-(9Z)-hexadecenoyl-L-serine + CoA [generic compartment 1]. Genes: PORCN. EC 2.3.1.250
- histone acetyltransferase: N(6)-acetyl-L-lysyl-[protein] + CoA <=> L-lysyl-[protein] + acetyl-CoA [generic compartment 1]. Genes: TAF1 or ABHD14B or CREBBP or  ,  or  ,  or CLOCK or EP300 or ESCO1 or ESCO2 or HAT1 or KAT2A or KAT2B or KAT5 or KAT6A or KAT6B or KAT8 or NAA60 or NCOA1 or NCOA3 or GTF2B or GTF3C4. EC 2.3.1.48
- N-terminal methionine N(alpha)-acetyltransferase NatB: N-terminal L-methionyl-L-aspartyl-[protein] + acetyl-CoA <=> N-terminal N(alpha)-acetyl-L-methionyl-L-aspartyl-[protein] + CoA [generic compartment 1]. Genes: NAA20. EC 2.3.1.254
- N-terminal methionine N(alpha)-acetyltransferase NatB: N-terminal L-methionyl-L-asparaginyl-[protein] + acetyl-CoA <=> N-terminal N(alpha)-acetyl-L-methionyl-L-asparaginyl-[protein] + CoA [generic compartment 1]. Genes: NAA20. EC 2.3.1.254
- N-terminal methionine N(alpha)-acetyltransferase NatB: N-terminal L-methionyl-L-glutamyl-[protein] + acetyl-CoA <=> N-terminal N(alpha)-acetyl-L-methionyl-L-glutamyl-[protein] + CoA [generic compartment 1]. Genes: NAA20. EC 2.3.1.254
- N-terminal methionine N(alpha)-acetyltransferase NatB: N-terminal L-methionyl-L-glutaminyl-[protein] + acetyl-CoA <=> N-terminal N(alpha)-acetyl-L-methionyl-L-glutaminyl-[protein] + CoA [generic compartment 1]. Genes: NAA20. EC 2.3.1.254
- N-terminal amino-acid N(alpha)-acetyltransferase NatA: N-terminal glycyl-[protein] + acetyl-CoA <=> N-terminal N(alpha)-acetylglycyl-[protein] + CoA [generic compartment 1]. Genes: NAA10 or NAA11. EC 2.3.1.255
- N-terminal amino-acid N(alpha)-acetyltransferase NatA: N-terminal N(alpha)-acetyl-L-alanyl-[protein] + CoA <=> N-terminal L-alanyl-[protein] + acetyl-CoA [generic compartment 1]. Genes: NAA10 or NAA11. EC 2.3.1.255
- N-terminal amino-acid N(alpha)-acetyltransferase NatA: N-terminal L-seryl-[protein] + acetyl-CoA <=> N-terminal N(alpha)-acetyl-L-seryl-[protein] + CoA [generic compartment 1]. Genes: NAA10 or NAA11. EC 2.3.1.255
- N-terminal amino-acid N(alpha)-acetyltransferase NatA: N-terminal L-valyl-[protein] + acetyl-CoA <=> N-terminal N(alpha)-acetyl-L-valyl-[protein] + CoA [generic compartment 1]. Genes: NAA10 or NAA11. EC 2.3.1.255
- N-terminal amino-acid N(alpha)-acetyltransferase NatA: N-terminal L-cysteinyl-[protein] + acetyl-CoA <=> N-terminal N(alpha)-acetyl-L-cysteinyl-[protein] + CoA [generic compartment 1]. Genes: NAA10 or NAA11. EC 2.3.1.255
- N-terminal amino-acid N(alpha)-acetyltransferase NatA: N-terminal L-threonyl-[protein] + acetyl-CoA <=> N-terminal N(alpha)-acetyl-L-threonyl-[protein] + CoA [generic compartment 1]. Genes: NAA10 or NAA11. EC 2.3.1.255
- N-terminal L-methionyl-L-leucyl-[protein] + acetyl-CoA <=> N-terminal N(alpha)-acetyl-L-methionyl-L-leucyl-[protein] + CoA [generic compartment 1]. Genes: NAA50 or NAA30. EC 2.3.1.258, 2.3.1.256
- N-terminal methionine N(alpha)-acetyltransferase NatC: N-terminal L-methionyl-L-isoleucyl-[protein] + acetyl-CoA <=> N-terminal N(alpha)-acetyl-L-methionyl-L-isoleucyl-[protein] + CoA [generic compartment 1]. Genes: NAA30. EC 2.3.1.256
- N-terminal L-methionyl-L-phenylalanyl-[protein] + acetyl-CoA <=> N-terminal N(alpha)-acetyl-L-methionyl-L-phenylalanyl-[protein] + CoA [generic compartment 1]. Genes: NAA50 or NAA30. EC 2.3.1.258, 2.3.1.256
- N-terminal L-methionyl-L-tyrosyl-[protein] + acetyl-CoA <=> N-terminal N(alpha)-acetyl-L-methionyl-L-tyrosyl-[protein] + CoA [generic compartment 1]. Genes: NAA50 or NAA30. EC 2.3.1.258, 2.3.1.256
- N-terminal methionine N(alpha)-acetyltransferase NatC: N-terminal L-methionyl-L-tryptophyl-[protein] + acetyl-CoA <=> N-terminal N(alpha)-acetyl-L-methionyl-L-tryptophyl-[protein] + CoA [generic compartment 1]. Genes: NAA30. EC 2.3.1.256
- N-terminal methionine N(alpha)-acetyltransferase NatE: N-terminal L-methionyl-L-alanyl-[protein] + acetyl-CoA <=> N-terminal N(alpha)-acetyl-L-methionyl-L-alanyl-[protein] + CoA [generic compartment 1]. Genes: NAA50. EC 2.3.1.258
- N-terminal methionine N(alpha)-acetyltransferase NatE: N-terminal N(alpha)-acetyl-L-methionyl-L-seryl-[protein] + CoA <=> N-terminal L-methionyl-L-seryl-[protein] + acetyl-CoA [generic compartment 1]. Genes: NAA50. EC 2.3.1.258
- N-terminal methionine N(alpha)-acetyltransferase NatE: N-terminal L-methionyl-L-valyl-[protein] + acetyl-CoA <=> N-terminal N(alpha)-acetyl-L-methionyl-L-valyl-[protein] + CoA [generic compartment 1]. Genes: NAA50. EC 2.3.1.258
- N-terminal methionine N(alpha)-acetyltransferase NatE: N-terminal L-methionyl-L-threonyl-[protein] + acetyl-CoA <=> N-terminal N(alpha)-acetyl-L-methionyl-L-threonyl-[protein] + CoA [generic compartment 1]. Genes: NAA50. EC 2.3.1.258
- N-terminal methionine N(alpha)-acetyltransferase NatE: N-terminal L-methionyl-L-lysyl-[protein] + acetyl-CoA <=> N-terminal N(alpha)-acetyl-L-methionyl-L-lysyl-[protein] + CoA [generic compartment 1]. Genes: NAA50. EC 2.3.1.258
- N-terminal L-serine N(alpha)-acetyltransferase NatD: N-terminal L-seryl-[histone H4] + acetyl-CoA <=> N-terminal N(alpha)-acetyl-L-seryl-[histone H4] + CoA [generic compartment 1]. Genes: NAA40. EC 2.3.1.257
- N-terminal L-serine N(alpha)-acetyltransferase NatD: N-terminal L-seryl-[histone H2A] + acetyl-CoA <=> N-terminal N(alpha)-acetyl-L-seryl-[histone H2A] + CoA [generic compartment 1]. Genes: NAA40. EC 2.3.1.257
- N-terminal methionine N(alpha)-acetyltransferase NatF: N-terminal L-methionyl-[transmembrane protein] + acetyl-CoA <=> N-terminal N(alpha)-acetyl-L-methionyl-[transmembrane protein] + CoA [generic compartment 1]. Genes: NAA60. EC 2.3.1.259
- glycine N-acyltransferase: (9Z)-octadecenoyl-CoA + glycine <=> CoA + H(+) + N-(9Z-octadecenoyl)glycine [generic compartment 1]. Genes: GLYATL3 or GLYATL2. EC 2.3.1.13
- protein-glutamine gamma-glutamyltransferase: L-glutaminyl-[protein] + L-lysyl-[protein] <=> [protein]-L-lysyl-N(6)-5-L-glutamyl-[protein] + NH4(+) [generic compartment 1]. Genes: F13A1 or TGM1 or TGM2 or TGM6 or TGM3 or TGM4 or TGM5 or TGM7. EC 2.3.2.13
- tRNA carboxymethyluridine synthase: 5-(carboxymethyl)uridine(34) in tRNA + 5'-deoxyadenosine + CoA + L-methionine <=> uridine(34) in tRNA + acetyl-CoA + S-adenosyl-L-methionine + H2O [generic compartment 1]. Genes: ELP3. EC 2.3.1.311
- very-long-chain ceramide synthase: a very long-chain fatty acyl-CoA + a sphingoid base <=> an N-(very-long-chain fatty acyl)-sphingoid base + CoA [generic compartment 1]. Genes: CERS2 or CERS3. EC 2.3.1.297
- ultra-long-chain ceramide synthase: an ultra-long-chain fatty acyl-CoA + a sphingoid base <=> an N-(ultra-long-chain-acyl)-sphingoid base + CoA [generic compartment 1]. Genes: CERS3. EC 2.3.1.298
- omega-hydroxyceramide transacylase: a (9Z,12Z)-octadecadienoyl-containing triacyl-sn-glycerol + an N-(omega-hydroxy-ultra-long chain fatty acyl)-sphingoid base <=> a diacylglycerol + an N-[omega-(9Z,12Z-octadecadienoyloxy)-O-ultra-long chain fatty acyl]-sphingoid base [generic compartment 1]. Genes: PNPLA1. EC 2.3.1.296
- carnitine O-acetyltransferase: butanoyl-CoA + (R)-carnitine <=> CoA + O-butanoyl-(R)-carnitine [generic compartment 1]. Genes: CRAT. EC 2.3.1.7
- glycine C-acetyltransferase: acetyl-CoA + glycine <=> (2S)-2-amino-3-oxobutanoate + CoA [generic compartment 1]. Genes: GCAT. EC 2.3.1.29
- very-long-chain 3-oxoacyl-CoA synthase: octadecanoyl-CoA + malonyl-CoA + H(+) <=> 3-oxoeicosanoyl-CoA + CoA + CO2 [generic compartment 1]. Genes: ELOVL1 or ELOVL3 or ELOVL7. EC 2.3.1.199
- very-long-chain 3-oxoacyl-CoA synthase: 3-oxodocosanoyl-CoA + CoA + CO2 <=> eicosanoyl-CoA + malonyl-CoA + H(+) [generic compartment 1]. Genes: ELOVL1 or ELOVL3 or ELOVL7. EC 2.3.1.199
- serine C-palmitoyltransferase: hexadecanoyl-CoA + H(+) + L-serine <=> CoA + CO2 + 3-oxosphinganine [generic compartment 1]. Genes: SPTLC1 or SPTLC2 or SPTLC3. EC 2.3.1.50
- diamine N-acetyltransferase: acetyl-CoA + spermidine <=> CoA + H(+) + N(1)-acetylspermidine [generic compartment 1]. Genes: SAT1. EC 2.3.1.57
- diamine N-acetyltransferase: acetyl-CoA + spermidine <=> CoA + N(8)-acetylspermidine + H(+) [generic compartment 1]. Genes: KAT2B. EC 2.3.1.57
- sterol O-acyltransferase: hexadecanoyl-CoA + cholesterol <=> CoA + cholesteryl hexadecanoate [generic compartment 1]. Genes: SOAT1. EC 2.3.1.26
- sterol O-acyltransferase: (9Z)-octadecenoyl-CoA + cholesterol <=> CoA + cholesteryl (9Z-octadecenoate) [generic compartment 1]. Genes: SOAT1 or SOAT2. EC 2.3.1.26
- sterol O-acyltransferase: cholesteryl (5Z,8Z,11Z,14Z)-eicosatetraenoate + CoA <=> (5Z,8Z,11Z,14Z)-eicosatetraenoyl-CoA + cholesterol [generic compartment 1]. Genes: SOAT1 or SOAT2. EC 2.3.1.26
- glycine N-benzoyltransferase: benzoyl-CoA + glycine <=> CoA + N-benzoylglycine + H(+) [generic compartment 1]. Genes: GLYAT. EC 2.3.1.71
- propanoyl-CoA C-acyltransferase: 4,8,12-trimethyltridecanoyl-CoA + propanoyl-CoA <=> CoA + 3-oxopristanoyl-CoA [generic compartment 1]. Genes: SCP2. EC 2.3.1.176
- very-long-chain 3-oxoacyl-CoA synthase: tetracosanoyl-CoA + malonyl-CoA + H(+) <=> 3-oxohexacosanoyl-CoA + CoA + CO2 [generic compartment 1]. Genes: ELOVL1 or ELOVL4. EC 2.3.1.199
- acetyl-CoA C-acyltransferase: (7Z)-hexadecenoyl-CoA + acetyl-CoA <=> 3-oxo-(9Z-octadecenoyl)-CoA + CoA [generic compartment 1]. Genes: SCP2. EC 2.3.1.16
- decanoyl-CoA + (R)-carnitine <=> O-decanoyl-(R)-carnitine + CoA [generic compartment 1]. Genes: CPT2 or CRAT. EC 2.3.1.21, 2.3.1.7
- carnitine O-palmitoyltransferase: tetradecanoyl-CoA + (R)-carnitine <=> CoA + O-tetradecanoyl-(R)-carnitine [generic compartment 1]. Genes: CPT2. EC 2.3.1.21
- carnitine O-octanoyltransferase: hexanoyl-CoA + (R)-carnitine <=> CoA + O-hexanoyl-(R)-carnitine [generic compartment 1]. Genes: CRAT. EC 2.3.1.137, 2.3.1.7
- 1-alkylglycerophosphocholine O-acetyltransferase: acetyl-CoA + a 1-O-alkyl-sn-glycero-3-phosphocholine <=> a 1-O-alkyl-2-acetyl-sn-glycero-3-phosphocholine + CoA [generic compartment 1]. Genes: LPCAT1 or LPCAT2 or LPCAT4. EC 2.3.1.67
- acetyl-CoA C-acyltransferase: decanoyl-CoA + acetyl-CoA <=> CoA + 3-oxododecanoyl-CoA [generic compartment 1]. Genes: HADHB or SCP2. EC 2.3.1.16
- carnitine O-acetyltransferase: acetyl-CoA + (R)-carnitine <=> CoA + O-acetyl-(R)-carnitine [generic compartment 1]. Genes: CRAT. EC 2.3.1.7
- 1-acylglycerol-3-phosphate O-acyltransferase: hexadecanoyl-CoA + 1-hexadecanoyl-sn-glycero-3-phosphate <=> CoA + 1,2-dihexadecanoyl-sn-glycero-3-phosphate [generic compartment 1]. Genes: AGPAT2. EC 2.3.1.51
- carnitine O-palmitoyltransferase: dodecanoyl-CoA + (R)-carnitine <=> CoA + O-dodecanoyl-R-carnitine [generic compartment 1]. Genes: CPT2. EC 2.3.1.21
- sterol O-acyltransferase: octadecanoyl-CoA + cholesterol <=> CoA + cholesteryl octadecanoate [generic compartment 1]. Genes: SOAT1. EC 2.3.1.26
- very-long-chain 3-oxoacyl-CoA synthase: 3-oxooctadecanoyl-CoA + CoA + CO2 <=> malonyl-CoA + hexadecanoyl-CoA + H(+) [generic compartment 1]. Genes: ELOVL6 or ELOVL3 or ELOVL7. EC 2.3.1.199
- acetyl-CoA C-acetyltransferase: acetoacetyl-CoA + CoA <=> 2 acetyl-CoA [generic compartment 1]. Genes: ACAA1 or ACAA2 or ACAT1 or ACAT2. EC 2.3.1.9, 2.3.1.16
- acetyl-CoA C-acetyltransferase: acetyl-CoA + propanoyl-CoA <=> 2-methyl-3-oxobutanoyl-CoA + CoA [generic compartment 1]. Genes: ACAT1. EC 2.3.1.9
- acetyl-CoA C-acyltransferase: 3-oxooctanoyl-CoA + CoA <=> hexanoyl-CoA + acetyl-CoA [generic compartment 1]. Genes: HADHB or ACAA1 or SCP2. EC 2.3.1.16, 2.3.1.9
- acetyl-CoA C-acyltransferase: octanoyl-CoA + acetyl-CoA <=> 3-oxodecanoyl-CoA + CoA [generic compartment 1]. Genes: HADHB or SCP2. EC 2.3.1.16
- acetyl-CoA C-acyltransferase: dodecanoyl-CoA + acetyl-CoA <=> 3-oxotetradecanoyl-CoA + CoA [generic compartment 1]. Genes: HADHB or SCP2. EC 2.3.1.16
- acetyl-CoA C-acyltransferase: acetyl-CoA + tetradecanoyl-CoA <=> 3-oxohexadecanoyl-CoA + CoA [generic compartment 1]. Genes: HADHB or ACAA1 or SCP2. EC 2.3.1.16, 2.3.1.155, 2.3.1.9
- acetyl-CoA C-acyltransferase: acetyl-CoA + hexadecanoyl-CoA <=> 3-oxooctadecanoyl-CoA + CoA [generic compartment 1]. Genes: SCP2. EC 2.3.1.16
- ATP citrate synthase: acetyl-CoA + ADP + oxaloacetate + phosphate <=> citrate + CoA + ATP [generic compartment 1]. Genes: ACLY. EC 2.3.3.8
- 5-aminolevulinate synthase: succinyl-CoA + H(+) + glycine <=> CoA + CO2 + 5-aminolevulinate [generic compartment 1]. Genes: ALAS1 or ALAS2. EC 2.3.1.37
- carnitine O-palmitoyltransferase: (R)-carnitine + hexadecanoyl-CoA <=> CoA + O-hexadecanoyl-(R)-carnitine [generic compartment 1]. Genes: CPT1A or CPT2 or CPT1B. EC 2.3.1.21
- carnitine O-acetyltransferase: (R)-carnitine + propanoyl-CoA <=> O-propanoyl-(R)-carnitine + CoA [generic compartment 1]. Genes: CRAT. EC 2.3.1.7
- carnitine O-octanoyltransferase: octanoyl-CoA + (R)-carnitine <=> CoA + O-octanoyl-(R)-carnitine [generic compartment 1]. Genes: CPT2 or CRAT or CROT. EC 2.3.1.137, 2.3.1.7
- choline O-acetyltransferase: acetyl-CoA + choline <=> CoA + acetylcholine [generic compartment 1]. Genes: CHAT. EC 2.3.1.6
- citrate (Si)-synthase: acetyl-CoA + oxaloacetate + H2O <=> citrate + CoA + H(+) [generic compartment 1]. Genes: CS. EC 2.3.3.1
- diamine N-acetyltransferase: acetyl-CoA + spermine <=> CoA + H(+) + N(1)-acetylspermine [generic compartment 1]. Genes: SAT1. EC 2.3.1.57
- 1-acylglycerophosphocholine O-acyltransferase: hexadecanoyl-CoA + 1-hexadecanoyl-sn-glycero-3-phosphocholine <=> CoA + 1,2-dihexadecanoyl-sn-glycero-3-phosphocholine [generic compartment 1]. Genes: PRDX6 or LPCAT1 or LPCAT3. EC 2.3.1.23
- 1-acylglycerol-3-phosphate O-acyltransferase: 1-hexadecanoyl-2-[(9Z)-hexadec-9-enoyl]-sn-glycero-3-phosphate + CoA <=> (9Z)-hexadecenoyl-CoA + 1-hexadecanoyl-sn-glycero-3-phosphate [generic compartment 1]. Genes: MBOAT2. EC 2.3.1.51
- 1-acylglycerophosphocholine O-acyltransferase: octadecanoyl-CoA + 1-hexadecanoyl-sn-glycero-3-phosphocholine <=> CoA + 1-hexadecanoyl-2-octadecanoyl-sn-glycero-3-phosphocholine [generic compartment 1]. Genes: LPCAT3. EC 2.3.1.23
- sterol O-acyltransferase: CoA + a sterol ester <=> a sterol + a long-chain fatty acyl-CoA [generic compartment 1]. Genes: SOAT1 or SOAT2. EC 2.3.1.26
- omega-hydroxyceramide transacylase: a (9Z,12Z)-octadecadienoyl-containing triacyl-sn-glycerol + an N-(omega-hydroxy-ultra-long chain fatty acyl)-sphing-4-enine <=> an N-(omega-(9Z,12Z-octadecadienoyloxy)-ultra-long chain fatty acyl)-sphing-4-enine + a diacylglycerol [generic compartment 1]. Genes: PNPLA1. EC 2.3.1.296
- retinol O-fatty-acyltransferase: hexadecanoyl-CoA + all-trans-retinol <=> all-trans-retinyl hexadecanoate + CoA [generic compartment 1]. Genes: DGAT1 or AWAT2 or DGAT2 or MOGAT3. EC 2.3.1.76
- 2-acylglycerol O-acyltransferase: (9Z)-octadecenoyl-CoA + 2-(9Z-octadecenoyl)-glycerol <=> CoA + 1,2-di-(9Z-octadecenoyl)-glycerol [generic compartment 1]. Genes: TMEM68 or MOGAT2 or MOGAT1. EC 2.3.1.22
- gamma-glutamyltransferase: an S-substituted L-cysteinylglycine + L-glutamate <=> an S-substituted glutathione + H2O [generic compartment 1]. Genes: GGT1 or GGT5 or GGT6 or GGT7 or GGT3P. EC 2.3.2.2, 3.4.19.13
- glycerol-3-phosphate 1-O-acyltransferase: (9Z)-octadecenoyl-CoA + sn-glycerol 3-phosphate <=> CoA + 1-(9Z-octadecenoyl)-sn-glycero-3-phosphate [generic compartment 1]. Genes: GPAT3 or GPAM or GPAT4. EC 2.3.1.15
- bile acid-CoA:amino acid N-acyltransferase: CoA + glycochenodeoxycholate + H(+) <=> chenodeoxycholoyl-CoA + glycine [generic compartment 1]. Genes: BAAT. EC 2.3.1.65
- bile acid-CoA:amino acid N-acyltransferase: CoA + taurochenodeoxycholate + H(+) <=> chenodeoxycholoyl-CoA + taurine [generic compartment 1]. Genes: BAAT. EC 2.3.1.65
- sphingoid base N-palmitoyltransferase: hexadecanoyl-CoA + a sphingoid base <=> CoA + an N-hexadecanoyl-sphingoid base [generic compartment 1]. Genes: CERS5 or CERS6. EC 2.3.1.291
- sphingoid base N-stearoyltransferase: octadecanoyl-CoA + a sphingoid base <=> CoA + an N-octadecanoyl-sphingoid base [generic compartment 1]. Genes: CERS1. EC 2.3.1.299
- malate synthase: acetyl-CoA + glyoxylate + H2O <=> CoA + (S)-malate + H(+) [generic compartment 1]. Genes: CLYBL. EC 2.3.3.9
- aspartate N-acetyltransferase: acetyl-CoA + L-aspartate <=> CoA + N-acetyl-L-aspartate + H(+) [generic compartment 1]. Genes: ASPNAT. EC 2.3.1.17
- glycerol-3-phosphate 1-O-acyltransferase: hexadecanoyl-CoA + sn-glycerol 3-phosphate <=> CoA + 1-hexadecanoyl-sn-glycero-3-phosphate [generic compartment 1]. Genes: GPAT3 or GPAM or GPAT4. EC 2.3.1.15
- glucosamine-phosphate N-acetyltransferase: acetyl-CoA + alpha-D-glucosamine 6-phosphate <=> CoA + N-acetyl-beta-D-glucosamine 6-phosphate + H(+) [generic compartment 1]. Genes: GNPNAT1. EC 2.3.1.4
- amino-acid N-acetyltransferase: acetyl-CoA + L-glutamate <=> CoA + N-acetyl-L-glutamate + H(+) [generic compartment 1]. Genes: NAGS. EC 2.3.1.1
- NAD-dependent lipoamidase: N(6)-[(R)-lipoyl]-L-lysyl-[protein] + NAD(+) + H2O <=> L-lysyl-[protein] + 2''-O-lipoyl-ADP-D-ribose + nicotinamide [generic compartment 1]. Genes: SIRT4. EC 2.3.1.313
- tubulin N-terminal N-acetyltransferase NAT9: acetyl-CoA + N-terminal L-methionyl-[tubulin] <=> CoA + N-terminal N(alpha)-acetyl-L-methionyl-[tubulin] [generic compartment 1]. Genes: NAT9. EC 2.3.1.308
